Organism: Mus musculus (translated from human by orthology)
Modification: phosphorylation
Evidence: text mining, prediction, high-throughput screens or automatic expansion of pathway diagrams; not curated as such by hand; the effect may be indirect

Proteins and sites reported downstream:
Raf1: Ser259 [REACH; PMID 15047712]

Upstream protein: Lgi1
Protein name: Leucine-rich glioma-inactivated protein 1